# Coenzyme metabolism > prenylquinone biosynthesis > accessory protein activities > ABC1-type kinase (COQ8)

Organism: Magnolia biondii
Source: MapMan bin assignment (PLAZA 5.0)

Genes assigned to this bin (1):
- MBI18_g03858_MAGBIO

Identifier: 7.8.5.2
Parent bin: Coenzyme metabolism > prenylquinone biosynthesis > accessory protein activities
